Pathway: Sulfur metabolism - Methanoregula formicica
KEGG pathway mfo00920
Organism: Methanoregula formicica (Prokaryotes > Archaea > Methanobacteriota > Methanoregula)
Genes are placed on KEGG's reference pathway by orthology. The organism may not use every step.
Class: Metabolism > Energy metabolism

## Assimilatory sulfate reduction, sulfate => H2S (module M00176, partly present)
(1) Sulfate <=> Adenylyl sulfate. ATP + Sulfate <=> Diphosphate + Adenylyl sulfate (R00529, EC 2.7.7.4). Catalysed by sulfate adenylyltransferase subunit 1: Metfor_0421; sulfate adenylyltransferase subunit 2: Metfor_0420.
(2) Adenylyl sulfate => 3'-Phosphoadenylyl sulfate. ATP + Adenylyl sulfate <=> ADP + 3'-Phosphoadenylyl sulfate (R00509, EC 2.7.1.25). Catalysed by adenylylsulfate kinase: Metfor_0419.
(3) 3'-Phosphoadenylyl sulfate => Sulfite. Thioredoxin + 3'-Phosphoadenylyl sulfate <=> Thioredoxin disulfide + Sulfite + Adenosine 3',5'-bisphosphate (R02021, EC 1.8.4.8). Catalysed by phosphoadenosine phosphosulfate reductase: Metfor_2045.
(4) Sulfite <=> Hydrogen sulfide. Reaction R00858 or R00859. No gene is listed for this step.

## Further reactions
- L-Serine => O-Acetyl-L-serine. L-Serine + Acetyl-CoA <=> O-Acetyl-L-serine + CoA (R00586, EC 2.3.1.30). Catalysed by serine O-acetyltransferase: Metfor_2462.
- L-Homoserine => O-Succinyl-L-homoserine. Succinyl-CoA + L-Homoserine <=> CoA + O-Succinyl-L-homoserine (R01777, EC 2.3.1.46). Catalysed by homoserine O-acetyltransferase/O-succinyltransferase: Metfor_2475.

## Other genes on the map
- Metfor_2406: ABC transporter, substrate-binding protein, aliphatic sulfonates family [K15553]
- Metfor_2405: ABC-type nitrate/sulfonate/bicarbonate transport system, permease component [K15554]
- Metfor_2404: ABC-type nitrate/sulfonate/bicarbonate transport system, ATPase component [K15555; EC 7.6.2.14]
- Metfor_2463: cysteine synthase

## Modules complete in this genome
- Cysteine biosynthesis, serine => cysteine (M00021)
